A KEGG organism pathway
Organism: Chryseobacterium salivictor (Prokaryotes > Bacteria > Bacteroidota > Chryseobacterium)
Derived from the reference map by orthology, which does not show that the pathway is active here.
Only part of this genome's gene assignments is listed here.

[Reactions]
* Thiamin monophosphate => Thiamin diphosphate. ATP + Thiamin monophosphate <=> ADP + Thiamin diphosphate (R00617, EC 2.7.4.16). Catalysed by thiamine-monophosphate kinase: thiL (NBC122_00888).
* Thiamin monophosphate => Thiamine. Thiamin monophosphate + H2O <=> Thiamine + Orthophosphate (R02135, EC 3.1.3.100). Catalysed by ribosome biogenesis GTPase / thiamine phosphate phosphatase: rsgA (NBC122_02476).
* Thiamine => Thiamin diphosphate. ATP + Thiamine <=> AMP + Thiamin diphosphate (R00619, EC 2.7.6.2). Catalysed by thiamine pyrophosphokinase: thiN (NBC122_00504).
* Thiamin diphosphate => Thiamin monophosphate. Thiamin diphosphate + H2O <=> Thiamin monophosphate + Orthophosphate (R00615, EC 3.6.1.-). Catalysed by ribosome biogenesis GTPase / thiamine phosphate phosphatase: rsgA.
* Thiamin diphosphate => Thiamin triphosphate. Thiamin diphosphate + ADP <=> Thiamin triphosphate + AMP (R11319, EC 2.7.4.3). Catalysed by adenylate kinase: adk (NBC122_02852).
* [Enzyme]-cysteine + L-Cysteine => [Enzyme]-S-sulfanylcysteine. [Enzyme]-cysteine + L-Cysteine <=> [Enzyme]-S-sulfanylcysteine + L-Alanine (R07460, EC 2.8.1.7). Catalysed by cysteine desulfurase: iscS (NBC122_02834).

The pathway described above: Thiamine metabolism - Chryseobacterium salivictor
KEGG pathway csal00730
Class: Metabolism > Metabolism of cofactors and vitamins
